# glysoja_033770 targets

Organism: Glycine soja
Source: PlantRegMap
Method: promoter motif matches that lie in conserved elements or pass the FunTFBS conservation filter

Targets with a functional binding site (FunTFBS) (50):
glysoja_001570, glysoja_013087, glysoja_002751, glysoja_026661, glysoja_029985, glysoja_004895, glysoja_010149, glysoja_017105, glysoja_049884, glysoja_004802, glysoja_046906, glysoja_034524, glysoja_002071, glysoja_010902, glysoja_002518, glysoja_025075, glysoja_043293, glysoja_037732, glysoja_025945, glysoja_041467, glysoja_042453, glysoja_010283, glysoja_036117, glysoja_012840, glysoja_017515,
glysoja_025208, glysoja_017107, glysoja_039416, glysoja_021773, glysoja_018268, glysoja_002179, glysoja_043469, glysoja_006797, glysoja_024084, glysoja_011440, glysoja_014241, glysoja_040632, glysoja_022809, glysoja_020633, glysoja_035885, glysoja_036745, glysoja_037699, glysoja_020616, glysoja_022810, glysoja_036063, glysoja_028028, glysoja_019182, glysoja_001254, glysoja_035882, glysoja_050083

Targets with a motif in a conserved element (242):
glysoja_000140 glysoja_000245 glysoja_000284 glysoja_000662 glysoja_000700 glysoja_001303 glysoja_001383 glysoja_001664 glysoja_001769 glysoja_001973 glysoja_001988 glysoja_002052 glysoja_002174 glysoja_002228 glysoja_002560 glysoja_002683 glysoja_002712 glysoja_002924 glysoja_003152 glysoja_003390 glysoja_003667 glysoja_003779 glysoja_003831 glysoja_003853 glysoja_004234
glysoja_004357 glysoja_004422 glysoja_004430 glysoja_004631 glysoja_004690 glysoja_004778 glysoja_004917 glysoja_005305 glysoja_005355 glysoja_005639 glysoja_005755 glysoja_006158 glysoja_006575 glysoja_007014 glysoja_007102 glysoja_007177 glysoja_007279 glysoja_007633 glysoja_008256 glysoja_008414 glysoja_008571 glysoja_008700 glysoja_008828 glysoja_009004 glysoja_009145
glysoja_009153 glysoja_009183 glysoja_009398 glysoja_009597 glysoja_009629 glysoja_009798 glysoja_009875 glysoja_009892 glysoja_009949 glysoja_010043 glysoja_010124 glysoja_010151 glysoja_010388 glysoja_010623 glysoja_010624 glysoja_010625 glysoja_010724 glysoja_010879 glysoja_011170 glysoja_011377 glysoja_011673 glysoja_011948 glysoja_012348 glysoja_012724 glysoja_012938
glysoja_013070 glysoja_013180 glysoja_013478 glysoja_014053 glysoja_014122 glysoja_014327 glysoja_014781 glysoja_015155 glysoja_015174 glysoja_015422 glysoja_015512 glysoja_015625 glysoja_015705 glysoja_015777 glysoja_016138 glysoja_016282 glysoja_016290 glysoja_016461 glysoja_016503 glysoja_017106 glysoja_017275 glysoja_017497 glysoja_017530 glysoja_017781 glysoja_017948
glysoja_017973 glysoja_018155 glysoja_018258 glysoja_018847 glysoja_019137 glysoja_019511 glysoja_019756 glysoja_020060 glysoja_020516 glysoja_020696 glysoja_020721 glysoja_020763 glysoja_021541 glysoja_021647 glysoja_021658 glysoja_021663 glysoja_021769 glysoja_022187 glysoja_022308 glysoja_022437 glysoja_022447 glysoja_022534 glysoja_022848 glysoja_023175 glysoja_023271
glysoja_023409 glysoja_023410 glysoja_023839 glysoja_023941 glysoja_024458 glysoja_024474 glysoja_024555 glysoja_024796 glysoja_024798 glysoja_024879 glysoja_024883 glysoja_025096 glysoja_025191 glysoja_025899 glysoja_025958 glysoja_025969 glysoja_026109 glysoja_026242 glysoja_026298 glysoja_026399 glysoja_026482 glysoja_026558 glysoja_027042 glysoja_027097 glysoja_027792
glysoja_028170 glysoja_028588 glysoja_028666 glysoja_028669 glysoja_029273 glysoja_029627 glysoja_029910 glysoja_030170 glysoja_030185 glysoja_030220 glysoja_030453 glysoja_030566 glysoja_030573 glysoja_030698 glysoja_030847 glysoja_030857 glysoja_031034 glysoja_031200 glysoja_031355 glysoja_031446 glysoja_031540 glysoja_031676 glysoja_031678 glysoja_031858 glysoja_031891
glysoja_032015 glysoja_032021 glysoja_032307 glysoja_032315 glysoja_032387 glysoja_032693 glysoja_032779 glysoja_032780 glysoja_032905 glysoja_033167 glysoja_033184 glysoja_033801 glysoja_034085 glysoja_034329 glysoja_035268 glysoja_035301 glysoja_035496 glysoja_035497 glysoja_035514 glysoja_035709 glysoja_036449 glysoja_036469 glysoja_036787 glysoja_036844 glysoja_036881
glysoja_037015 glysoja_037215 glysoja_037381 glysoja_037697 glysoja_039150 glysoja_039377 glysoja_039582 glysoja_039587 glysoja_039856 glysoja_040567 glysoja_040689 glysoja_041144 glysoja_041230 glysoja_041419 glysoja_041576 glysoja_041751 glysoja_042326 glysoja_042958 glysoja_043194 glysoja_043381 glysoja_043438 glysoja_043494 glysoja_043506 glysoja_043603 glysoja_044075
glysoja_045011 glysoja_045102 glysoja_045416 glysoja_045493 glysoja_046202 glysoja_046387 glysoja_046391 glysoja_046453 glysoja_046538 glysoja_047177 glysoja_047307 glysoja_047659 glysoja_047681 glysoja_047919 glysoja_049609 glysoja_049652 glysoja_049758
